Organism: Nothoprocta ornata. Proteins placed by automatic annotation (unreviewed entries).

Sub-pathway: (S)-allantoin from urate
Step 1 of 3: factor independent urate hydroxylase (EC 1.7.3.3). Genes: Uox (NOTORN_R10647, A0A7K7AFM6)
  urate + O2 + H2O = 5-hydroxyisourate + H2O2 [RHEA:21368]

Pathway: urate degradation (purine metabolism) in Nothoprocta ornata.
